CHO metabolic network (mtsch/ina-project): Exchange and demand reactions
Organism: Cricetulus griseus
15 reactions.

Boundary reactions, cytosol, leaves the system: Monoclonal antibody-IgG; L-2-Aminoadipate; N-formimidoyl-L-glutamate; N-Formimino-L-glutamate; N-Formyl-L-methionine; sn-glycero-3-phosphocholine; N6-Acetyl-Lysine; 2-Oxoglutaramate; Acetyl phenylalanine; Dimethylarginine; 2-Oxoarginine; Biomass.

Boundary reactions, extracellular, closed by default: Sulfate; Nicotinamide.

Boundary reactions, extracellular, both ways: Oxygen; Hydrogen.